L-threonine degradation via oxydo-reductase pathway in Actinocrispum wychmicini

Class: Amino-acid degradation. Proteins placed by automatic annotation (unreviewed entries).

Sub-pathway: glycine from L-threonine
Step 1 of 2: L-threonine 3-dehydrogenase (EC 1.1.1.103). Genes: tdh (EV192_102733, A0A4R2JSL2)
  L-threonine + NAD(+) = (2S)-2-amino-3-oxobutanoate + NADH + H(+) [RHEA:13161]
Step 2 of 2: glycine C-acetyltransferase (EC 2.3.1.29). Genes: kbl (EV192_102732, A0A4R2JQS6)
  glycine + acetyl-CoA = (2S)-2-amino-3-oxobutanoate + CoA [RHEA:20736]
